XMP biosynthesis via salvage pathway in Seohaeicola zhoushanensis

Class: Purine metabolism. Proteins placed by automatic annotation (unreviewed entries).

Sub-pathway: XMP from xanthine
Step 1 of 1: xanthine phosphoribosyltransferase (EC 2.4.2.22); hypoxanthine phosphoribosyltransferase (EC 2.4.2.8). Genes: gpt (GCM10017056_26110, A0A8J3GXE1)
  XMP + diphosphate = xanthine + 5-phospho-alpha-D-ribose 1-diphosphate [RHEA:10800]
  IMP + diphosphate = hypoxanthine + 5-phospho-alpha-D-ribose 1-diphosphate [RHEA:17973]
  GMP + diphosphate = guanine + 5-phospho-alpha-D-ribose 1-diphosphate [RHEA:25424]
